Organism: Prevotella intermedia ATCC 25611 = DSM 20706
Category: Metabolite Pathway / Metabolic
Propagated by homology from SMP0001898

Summary:
Cobinamide is incorporated from the extracellular space through a transport system into the cytosol. Once inside the cytosol, cobinamide interacts with ATP through a cobinamide adenosyl transferase resulting in the release of a triphosphate and an adenosylcobinamide. The latter compound is then phosphorylated through an ATP-dependent cobinamide kinase resulting in the release of ADP, a hydrogen ion and adenosyl-cobinamide phosphate. This last compound then interacts with GTP and a hydrogen ion through a cobinamide-P guanylyltransferase resulting in the release of a pyrophosphate and an adenosylcobinamide-GDP. A dimethylbenzimidazole interacts with a nicotinate D-ribonucleotide through a nicotinate-nucleotide dimethylbenzumidazole phosphoribosyltransferase resulting in the release of a nicotinate, a hydrogen ion and an alpha-ribazole 5' phosphate. The adenosylcobinamide-GDP and the alpha-ribazole 5' phosphate interact together through a cobalamin 5' phosphate synthase resulting in the release of a hydrogen ion, a GMP and Adenosylcobalamin 5'-phosphate. The latter compound then interacts with a water molecule through an adenosylcbalamin 5' phosphate phosphatase resulting in the release of a phosphate and a coenzyme B12. Likewise a cobalamin molecule can interact with ATP through a cobalamin adenosyltransferase resulting in the release of a triphosphate and a coenzyme B12

Proteins:
ABC transporter; Protein tonB; Transporter; Formimidoyltransferase-cyclodeaminase; Protein HIstidine Phosphatase; Cob(I)yrinic acid a,c-diamide adenosyltransferase; Phosphate acetyltransferase

Genes in the diagram:
BWX39_07410, BWX39_03425, BWX39_11440, BWX39_09575, BWX39_03475, BWX39_03470, BWX39_04305, BWX39_02600, BWX39_05730, BWX39_10735, BWX39_09725, BWX39_00405

Compounds and other labels in the diagram:
ABC Transporter; Adenosine diphosphate; Adenosine triphosphate; adenosylcobalamin 5'-phosphate; Adenosyl cobinamide; Adenosylcobinamide-GDP; Adenosyl cobinamide phosphate; Cobalamin; Cobinamide; coenzyme B12; Cyanocobalamin; Dimethylbenzimidazole; Guanosine triphosphate; Hydrogen Ion; N1-(5-Phospho-a-D-ribosyl)-5,6-dimethylbenzimidazole; nicotinate β-D-ribonucleotide; Nicotinic acid; Phosphate; Protein; Pyrophosphate; Triphosphate; Water

Pathway: Adenosylcobalamin Salvage from Cobinamide (SMP0455013, PW472882)